N-acetylmuramate degradation in Anaerorhabdus furcosa

Class: Amino-sugar metabolism. Proteins placed by automatic annotation (unreviewed entries).

Member: N-acetylmuramic acid 6-phosphate etherase (EC 4.2.1.126). Genes: murQ (SAMN02745191_0694, A0A1T4KTA4)
  N-acetyl-D-muramate 6-phosphate + H2O = N-acetyl-D-glucosamine 6-phosphate + (R)-lactate [RHEA:26410]
